Pathway: Vancomycin resistance - Bacillus carboniphilus
KEGG pathway bcao01502
Organism: Bacillus carboniphilus (Prokaryotes > Bacteria > Bacilli > Bacillus)
Projected from a reference pathway through KEGG orthologs, so not all of it need apply to this organism.
Class: Human Diseases > Drug resistance: antimicrobial

Vancomycin (VCM) is a glycopeptide antibiotic agent that inhibits the synthesis of peptidolgycan in the production of bacterial cell walls. It is active in most Gram-positive bacteria and acts by binding to the D-Ala-D-Ala C-terminus of pentapeptide, thus blocking the addition of subunits to the peptidoglycan backbone. The resistance to VCM was first described among enterococci in the late 1980s in Europe. Subsequently, vancomycin-resistant enteococci (VRE) have been observed in many countries. The genes encoding resistance are carried on plasmids that can tranfer themselves from cell to cell and on tranponsons that can jump from plamids to the chromosome. Up to now, at least six resistance operon types are characterized, namely VanA, VanB, VanC, VanD, VanE and VanG. The VanA and VanB operons are detected on plasmids or in the chromosome, whereas the rest are found in the chromosome. In addition, Streptomyces, which is non-pathogenic, non-glycopeptide-producing actinomycete, also shows high-level resistance to VCM. In Streptomyces, novel genes (vanK and vanJ) are characterized with no counterparts found in the resistance clusters of pathogenic bacteria. The expression of vancomycin resistance pathway is induced by the VanS-VanR two component system, and D-Ala-D-Lac or D-Ala-D-Ser dipsipeptides are formed in place of D-Ala-D-Ala dipeptide. Thus, VCM cannot bind to pentadepsipeptide[D-Lac] or pentadepsipeptide[D-Ser]. The D-Ala-D-Lac variation shows high levels of resistance to VCM, especially in VanA type, wheras the D-Ala-D-Ser variation shows low levels of resistance. The modified pepidoglycan can interact with cross-linking enzymes (PBPs), thus cell wall is successfully formed.

Genes
* LC087_15430: D-alanine--D-alanine ligase [K01921; EC 6.3.2.4]
* LC087_02655: YheC/YheD family protein [K01929; EC 6.3.2.10]
* murF (LC087_02660): UDP-N-acetylmuramoyl-tripeptide--D-alanyl-D-alanine ligase [K01929; EC 6.3.2.10]
* mraY (LC087_05595): phospho-N-acetylmuramoyl-pentapeptide-transferase [K01000; EC 2.7.8.13]
* LC087_00245: undecaprenyldiphospho-muramoylpentapeptide beta-N-acetylglucosaminyltransferase [K02563; EC 2.4.1.227]
